Organism: Planktotalea frisia. Proteins placed by automatic annotation (unreviewed entries).

Sub-pathway: phosphatidylglycerol from CDP-diacylglycerol
Step 2 of 2: phosphatidylglycerophosphatase (EC 3.1.3.27). Genes: pgpA (PFRI_31800, A0A1L9NTF5)
  a 1,2-diacyl-sn-glycero-3-phospho-(1'-sn-glycero-3'-phosphate) + H2O = a 1,2-diacyl-sn-glycero-3-phospho-(1'-sn-glycerol) + phosphate [RHEA:33751]

Pathway: phosphatidylglycerol biosynthesis (phospholipid metabolism) in Planktotalea frisia.
